GMP biosynthesis in Ignicoccus islandicus DSM 13165

Class: Purine metabolism. Proteins placed by automatic annotation (unreviewed entries).

Sub-pathway: GMP from XMP (L-Gln route)
Step 1 of 1: GMP synthase (glutamine-hydrolyzing) (EC 6.3.5.2). Genes: EYM_04355 (A0A0U3FIM8)
  XMP + L-glutamine + ATP + H2O = GMP + L-glutamate + AMP + diphosphate + 2 H(+) [RHEA:11680]
